One subsystem of EMBL GEMs Nioella nitratireducens SSW136, a genome-scale metabolic model of Nioella nitratireducens SSW136: 24 reactions and 27 genes.
The model file names no subsystems; reactions are grouped by the subsystem or pathway that their identifiers have in BiGG, VMH, KEGG or MetaCyc, so a group may be only a fragment of its pathway.

1. Enolase, EC 4.2.1.11
   D-Glycerate 2-phosphate <-> H2O + Phosphoenolpyruvate  (cytosol)
   Genes: WP_071673387.1

2. Pyruvate kinase, EC 2.7.1.40
   ADP + H+ + Phosphoenolpyruvate -> ATP + Pyruvate  (cytosol)
   Genes: WP_071674524.1 or WP_071674858.1

3. L-lactate dehydrogenase, EC 1.1.1.27
   L-Lactate + Nicotinamide adenine dinucleotide <-> H+ + Nicotinamide adenine dinucleotide - reduced + Pyruvate  (cytosol)
   Genes: WP_071674540.1

4. Pyruvate-ferredoxin oxidoreductase, EC 1.2.7.1, 1.2.7.11
   Coenzyme A + Pyruvate + 2 Oxidized ferredoxin -> Acetyl-CoA + CO2 + H+ + 2 Reduced ferredoxin  (cytosol)

5. Phosphoenolpyruvate synthase, EC 2.7.9.2
   ATP + H2O + Pyruvate -> AMP + 2 H+ + Phosphoenolpyruvate + Phosphate  (cytosol)
   Genes: WP_071674098.1

6. Glycine-cleavage complex, EC 1.8.1.4
   Nicotinamide adenine dinucleotide + Dihydrolipolprotein -> H+ + Nicotinamide adenine dinucleotide - reduced + Lipoylprotein  (cytosol)
   Genes: WP_071673071.1

7. Hexokinase (D-glucose:ATP), EC 2.7.1.2
   ATP + D-Glucose -> ADP + D-Glucose 6-phosphate + H+  (cytosol)
   Genes: WP_071673730.1 or WP_071673845.1 or WP_071674934.1

8. Glucose-6-phosphate isomerase, EC 5.3.1.9
   D-Glucose 6-phosphate <-> D-Fructose 6-phosphate  (cytosol)
   Genes: WP_071673322.1

9. Fructose 6-phosphate aldolase, EC 4.1.2
   D-Fructose 6-phosphate <-> Dihydroxyacetone + Glyceraldehyde 3-phosphate  (cytosol)

10. Fructose-bisphosphate aldolase, EC 4.1.2.13
   D-Fructose 1,6-bisphosphate <-> Dihydroxyacetone phosphate + Glyceraldehyde 3-phosphate  (cytosol)
   Genes: WP_071674889.1

11. Triose-phosphate isomerase, EC 5.3.1.1
   Dihydroxyacetone phosphate <-> Glyceraldehyde 3-phosphate  (cytosol)
   Genes: WP_071674891.1 or WP_071674991.1

12. Glyceraldehyde-3-phosphate dehydrogenase, EC 1.2.1.59
   Glyceraldehyde 3-phosphate + Nicotinamide adenine dinucleotide + Phosphate <-> 3-Phospho-D-glyceroyl phosphate + H+ + Nicotinamide adenine dinucleotide - reduced  (cytosol)
   Genes: WP_071674892.1 or WP_071674894.1

13. Glyceraldehyde-3-phosphate dehydrogenase (NAD(P)+) (phosphorylating), EC 1.2.1.59
   3-Phospho-D-glyceroyl phosphate + H+ + Nicotinamide adenine dinucleotide phosphate - reduced -> Glyceraldehyde 3-phosphate + Nicotinamide adenine dinucleotide phosphate + Phosphate  (cytosol)
   Genes: WP_071674894.1

14. Phosphoglycerate kinase, EC 2.7.2.3
   3-Phospho-D-glycerate + ATP <-> 3-Phospho-D-glyceroyl phosphate + ADP  (cytosol)
   Genes: WP_071674891.1

15. Phosphofructokinase, EC 2.7.1.11
   ATP + D-Fructose 6-phosphate -> ADP + D-Fructose 1,6-bisphosphate + H+  (cytosol)
   Genes: WP_071673273.1

16. Fructose-bisphosphatase, EC 3.1.3.11
   D-Fructose 1,6-bisphosphate + H2O -> D-Fructose 6-phosphate + Phosphate  (cytosol)
   Genes: WP_071674087.1

17. PEPCK re, EC 4.1.1.32
   GTP + Oxaloacetate -> CO2 + GDP + Phosphoenolpyruvate  (cytosol)
   Genes: WP_071674579.1

18. Phosphoglycerate mutase, EC 5.4.2.12
   D-Glycerate 2-phosphate <-> 3-Phospho-D-glycerate  (cytosol)
   Genes: WP_071674694.1 or WP_071675002.1 or WP_071675460.1

19. 1,4-alpha-glucan branching enzyme (glycogen -> bglycogen), EC 2.4.1.18
   Glycogen -> Branching glycogen  (cytosol)
   Genes: WP_071673478.1

20. Glycogen phosphorylase, EC 2.4.1.1
   Branching glycogen + Phosphate -> D-Glucose 1-phosphate  (cytosol)
   Genes: WP_071673477.1

21. Glucose-1-phosphate adenylyltransferase, EC 2.7.7.27
   ATP + D-Glucose 1-phosphate + H+ -> ADPglucose + Diphosphate  (cytosol)
   Genes: WP_071673479.1 or WP_071674273.1

22. Glycogen synthase (ADPGlc), EC 2.4.1.21
   ADPglucose -> ADP + Glycogen + H+  (cytosol)
   Genes: WP_071673480.1

23. Glycogen phosphorylase
   Glycogen + Phosphate -> D-Glucose 1-phosphate  (cytosol)
   Genes: WP_071673477.1

24. Glycogen debranching enzyme (bglycogen -> glycogen), EC 2.4.1.18
   Branching glycogen -> Glycogen  (cytosol)
   Genes: WP_071673481.1

Subsystem: Glycolysis / Gluconeogenesis